Protein translocation > nucleus > nucleocytoplasmic transport > cargo receptor activities > import karyopherin (KA120)
Tripterygium wilfordii, MapMan bin assignment (PLAZA 5.0)

Identifier: 23.5.1.2.7
Parent bin: Protein translocation > nucleus > nucleocytoplasmic transport > cargo receptor activities

Genes assigned to this bin (2):
- TWI74G1023
- TWI77G0319
